Pathway: Ribosome - Candidatus Nitrospira allomarina
KEGG pathway nall03010
Organism: Candidatus Nitrospira allomarina (Prokaryotes > Bacteria > Nitrospirota > Nitrospira)
Derived from the reference map by orthology, which does not show that the pathway is active here.
Class: Genetic Information Processing > Translation

Genes
PP769_06855: 30S ribosomal protein S1 [K02945]
rpsB (PP769_13420): 30S ribosomal protein S2 [K02967]
rpsC (PP769_07025): 30S ribosomal protein S3 [K02982]
rpsD (PP769_07130): 30S ribosomal protein S4 [K02986]
rpsE (PP769_07080): 30S ribosomal protein S5 [K02988]
rpsF (PP769_06730): 30S ribosomal protein S6 [K02990]
rpsG (PP769_06975): 30S ribosomal protein S7 [K02992]
rpsH (PP769_07065): 30S ribosomal protein S8 [K02994]
rpsI (PP769_18325): 30S ribosomal protein S9 [K02996]
rpsJ (PP769_06990): 30S ribosomal protein S10 [K02946]
rpsK (PP769_07125): 30S ribosomal protein S11 [K02948]
rpsM (PP769_07120): 30S ribosomal protein S13 [K02952]
PP769_07060: type Z 30S ribosomal protein S14 [K02954]
rpsO (PP769_01255): 30S ribosomal protein S15 [K02956]
rpsP (PP769_00655): 30S ribosomal protein S16 [K02959]
rpsQ (PP769_07040): 30S ribosomal protein S17 [K02961]
rpsR (PP769_06740): 30S ribosomal protein S18 [K02963]
rpsS (PP769_07015): 30S ribosomal protein S19 [K02965]
rpsT (PP769_06040): 30S ribosomal protein S20 [K02968]
rpsU (PP769_03275): 30S ribosomal protein S21 [K02970]
rplA (PP769_06945): 50S ribosomal protein L1 [K02863]
rplB (PP769_07010): 50S ribosomal protein L2 [K02886]
rplC (PP769_06995): 50S ribosomal protein L3 [K02906]
rplD (PP769_07000): 50S ribosomal protein L4 [K02926]
rplE (PP769_07055): 50S ribosomal protein L5 [K02931]
rplF (PP769_07070): 50S ribosomal protein L6 [K02933]
rplL (PP769_06955): 50S ribosomal protein L7/L12 [K02935]
rplI (PP769_10595): 50S ribosomal protein L9 [K02939]
rplK (PP769_06940): 50S ribosomal protein L11 [K02867]
rplM (PP769_18320): 50S ribosomal protein L13 [K02871]
rplN (PP769_07045): 50S ribosomal protein L14 [K02874]
rplP (PP769_07030): 50S ribosomal protein L16 [K02878]
rplQ (PP769_07140): 50S ribosomal protein L17 [K02879]
rplR (PP769_07075): 50S ribosomal protein L18 [K02881]
rplS (PP769_00670): 50S ribosomal protein L19 [K02884]
rplU (PP769_07725): 50S ribosomal protein L21 [K02888]
rplV (PP769_07020): 50S ribosomal protein L22 [K02890]
PP769_07005: 50S ribosomal protein L23 [K02892]
rplX (PP769_07050): 50S ribosomal protein L24 [K02895]
PP769_06720: 50S ribosomal protein L25 [K02897]
rpmA (PP769_07720): 50S ribosomal protein L27 [K02899]
rpmB (PP769_07855): 50S ribosomal protein L28 [K02902]
rpmC (PP769_07035): 50S ribosomal protein L29 [K02904]
rpmD (PP769_07085): 50S ribosomal protein L30 [K02907]
rpmE (PP769_07450): 50S ribosomal protein L31 [K02909]
rpmF (PP769_06745): 50S ribosomal protein L32 [K02911]
rpmG (PP769_06920): 50S ribosomal protein L33 [K02913]
rpmH (PP769_04360): 50S ribosomal protein L34 [K02914]
rpmI (PP769_04530): 50S ribosomal protein L35 [K02916]
rpmJ (PP769_07115): 50S ribosomal protein L36 [K02919]
rrf (PP769_03695): 5S ribosomal RNA [K01985]
